One subsystem of EMBL GEMs Methylobacterium nodulans ORS 2060, a genome-scale metabolic model of Methylobacterium nodulans ORS 2060: 52 reactions and 49 genes.
The model file names no subsystems; reactions are grouped by the subsystem or pathway that their identifiers have in BiGG, VMH, KEGG or MetaCyc, so a group may be only a fragment of its pathway.

- Calcium [cytosol] + Sodium [periplasm] <-> Sodium [cytosol] + Calcium [periplasm]. Calcium / sodium antiporter (1:1), encoded by WP_015932804.1.
- H+ [cytosol] + 2 Chloride [periplasm] -> 2 Chloride [cytosol] + H+ [periplasm]. Chloride transport out via proton antiport (2:1) (periplasm), encoded by WP_015930782.1 or WP_015932237.1 or WP_015933016.1.
- 4 Cu+ + 4 H+ + O2 -> 4 Cu2+ + 2 H2O in the periplasm. Cuprous Oxidase (Cu+1) (EC 1.16.3), encoded by WP_012631102.1 or WP_015933698.1.
- Cu2+ [periplasm] -> Cu2+ [cytosol]. Copper transport in via permease (no H+), no gene assigned.
- ATP [cytosol] + Cu2+ [cytosol] + H2O [cytosol] -> ADP [cytosol] + H+ [cytosol] + Phosphate [cytosol] + Cu2+ [periplasm]. Copper (Cu+2) ABC transporter (periplasm) (EC 3.6.3.4), encoded by WP_012631078.1 or WP_015934306.1.
- Reduced FMN + Isethionic acid + O2 -> FMN + Glycolaldehyde + H+ + H2O + Sulfite in the cytosol. FMNH2-dependent monooxygenase (EC 1.14.14.5), encoded by WP_015931785.1.
- Reduced FMN + Methanesulfonate + O2 -> Formaldehyde + FMN + H+ + H2O + Sulfite in the cytosol. FMNH2-dependent monooxygenase (methanesulfonate) (EC 1.14.14.5), encoded by WP_015931785.1.
- Ethanesulfonate + Reduced FMN + O2 -> Acetaldehyde + FMN + H+ + H2O + Sulfite in the cytosol. FMNH2-dependent monooxygenase (ethanesulfonate), encoded by WP_015931785.1.
- Butanesulfonate + Reduced FMN + O2 -> Butanal + FMN + H+ + H2O + Sulfite in the cytosol. FMNH2-dependent monooxygenase (butanesulfonate) (EC 1.14.14.5), encoded by WP_015931785.1.
- Reduced FMN + O2 + Sulfoacetate -> FMN + Glyoxylate + H+ + H2O + Sulfite in the cytosol. FMNH2-dependent monooxygenase (sulfoacetate), encoded by WP_015931785.1.
- ATP [cytosol] + H2O [cytosol] + Fe-enterobactin [periplasm] -> ADP [cytosol] + Fe-enterobactin [cytosol] + H+ [cytosol] + Phosphate [cytosol]. Fe-enterobactin transport via ABC system (periplasm) (EC 3.6.3.34), no gene assigned.
- FADH2 + 2 Fe-enterobactin -> 2 Enterochelin + FAD + 2 Fe2+ + 2 H+ in the cytosol. Fe-enterobactin reduction (Fe(III)-unloading), no gene assigned.
- Fe2+ [cytosol] + H+ [periplasm] -> H+ [cytosol] + Fe2+ [periplasm]. Iron (Fe+2) transport out via proton antiport (periplasm), encoded by WP_015929300.1.
- ATP [cytosol] + H2O [cytosol] + Fe2+ [periplasm] -> ADP [cytosol] + Fe2+ [cytosol] + H+ [cytosol] + Phosphate [cytosol]. Iron (II) transport via ABC system (periplasm), encoded by WP_015931225.1 or WP_015933128.1.
- 4 Fe2+ + 4 H+ + O2 -> 4 Fe3+ + 2 H2O in the periplasm. Ferroxidase (EC 1.16.3.1), encoded by WP_012631102.1 or WP_015933698.1.
- ATP [cytosol] + H2O [cytosol] + Fe3+ [periplasm] -> ADP [cytosol] + Fe3+ [cytosol] + H+ [cytosol] + Phosphate [cytosol]. Iron (III) transport via ABC system (periplasm to cytoplasm) (EC 3.6.3.30), encoded by WP_015932735.1 and WP_083786614.1 and WP_083786700.1.
- Enterochelin [periplasm] + H+ [periplasm] -> H+ [cytosol] + Enterochelin [extracellular space]. Enterochelin transport (secretion periplasm), encoded by WP_015933723.1 or WP_043749730.1.
- ATP [cytosol] + H2O [cytosol] + Hg2+ [cytosol] -> ADP [cytosol] + H+ [cytosol] + Phosphate [cytosol] + Hg2+ [periplasm]. Mercury (Hg+2) ABC transporter (periplasm), encoded by WP_015934306.1.
- Hg2+ [cytosol] + H+ [periplasm] -> H+ [cytosol] + Hg2+ [periplasm]. Mercury (Hg+2) transport out via proton antiport (periplasm), encoded by WP_015929300.1.
- Magnesium [periplasm] -> Magnesium [cytosol]. Magnesium (+2) transport in via diffusion, encoded by WP_015929463.1.
- ATP [cytosol] + H2O [cytosol] + Magnesium [periplasm] -> ADP [cytosol] + H+ [cytosol] + Magnesium [cytosol] + Phosphate [cytosol]. Magnesium (Mg+2) ABC transporter (ubtake, periplasm) (EC 3.6.3.2), encoded by WP_012631268.1 or WP_015931293.1 or WP_015932159.1 or WP_015933093.1.
- Mn2+ [cytosol] + H+ [periplasm] -> H+ [cytosol] + Mn2+ [periplasm]. Manganese (Mn+2) transport out via proton antiport (periplasm), encoded by WP_015929300.1 or WP_043751449.1.
- ATP [cytosol] + H2O [cytosol] + Molybdate [periplasm] -> ADP [cytosol] + H+ [cytosol] + Molybdate [cytosol] + Phosphate [cytosol]. Molybdate transport via ABC system (periplasm) (EC 3.6.3.29), encoded by (WP_015930290.1 and WP_015930331.1 and WP_043751477.1) or (WP_015928478.1 and WP_015928480.1 and WP_015928481.1 and WP_083786665.1).
- Sodium [cytosol] + 2 H+ [periplasm] -> 2 H+ [cytosol] + Sodium [periplasm]. Sodium proton antiporter (H:NA is 2) (periplasm), encoded by WP_015933596.1.
- Sodium [cytosol] + H+ [periplasm] -> H+ [cytosol] + Sodium [periplasm]. Sodium transport out via proton antiport (cytoplasm to periplasm), encoded by WP_015927811.1 or WP_015929715.1 or WP_043748327.1.
- Ammonium [periplasm] <-> Ammonium [cytosol]. Ammonia reversible transport (periplasm), encoded by WP_015928499.1 (can also be spontaneous).
- Nitrite [cytosol] + Nitrate [periplasm] -> Nitrate [cytosol] + Nitrite [periplasm]. Nitrate transport in via nitrite antiport (periplasm), encoded by WP_043748458.1.
- O2 [periplasm] <-> O2 [cytosol]. O2 transport via diffusion (periplasm), spontaneous (no gene).
- H+ [periplasm] + Phosphate [periplasm] <-> H+ [cytosol] + Phosphate [cytosol]. Phosphate reversible transport via symport (periplasm), encoded by WP_012631215.1.
- ATP [cytosol] + H2O [cytosol] + Phosphate [periplasm] -> ADP [cytosol] + H+ [cytosol] + 2 Phosphate [cytosol]. Phosphate transport via ABC system (uptake, periplasm) (EC 3.6.3.27), encoded by WP_015933720.1 and WP_015933721.1 and WP_015933722.1 and WP_015933723.1.
- ATP [cytosol] + H2O [cytosol] + Salmochelin-S4-Fe-III [periplasm] -> ADP [cytosol] + H+ [cytosol] + Phosphate [cytosol] + Salmochelin-S4-Fe-III [cytosol]. Salmochelin S4 Fe III transport via ABC system periplasm, no gene assigned.
- Reduced FMN + 2 Salmochelin-S4-Fe-III -> 2 Fe2+ + FMN + 2 H+ + 2 Salmochelin-S4 in the cytosol. Salmochelin S4 Fe III reduction Fe III unloading, no gene assigned.
- H+ [periplasm] + Salmochelin-S4 [periplasm] -> H+ [cytosol] + Salmochelin-S4 [extracellular space]. Salmochelin S4 transport secretion periplasm, no gene assigned.
- H+ [periplasm] + Sulfate [periplasm] -> H+ [cytosol] + Sulfate [cytosol]. Sulfate transport in via proton symport (periplasm to cytoplasm), encoded by WP_015928243.1.
- ATP [cytosol] + H2O [cytosol] + Sulfate [periplasm] -> ADP [cytosol] + H+ [cytosol] + Phosphate [cytosol] + Sulfate [cytosol]. Sulfate transport via ABC system (periplasm) (EC 3.6.3.25), encoded by (WP_015930290.1 and WP_015930331.1 and WP_043751477.1) or (WP_015928478.1 and WP_015928480.1 and WP_015928481.1 and WP_083786665.1).
- ATP [cytosol] + H2O [cytosol] + Thiosulfate [periplasm] -> ADP [cytosol] + H+ [cytosol] + Phosphate [cytosol] + Thiosulfate [cytosol]. Thiosulfate transport via ABC system (periplasm) (EC 3.6.3.25), encoded by WP_015928478.1 and WP_015928480.1 and WP_015928481.1 and WP_083786665.1.
- ATP [cytosol] + Cadmium [cytosol] + H2O [cytosol] -> ADP [cytosol] + H+ [cytosol] + Phosphate [cytosol] + Cadmium [periplasm]. Cadmium (Cd+2) ABC transporter (periplasm) (EC 3.6.3.46), encoded by WP_015934306.1.
- Cadmium [periplasm] -> Cadmium [cytosol]. Cadmium (+2) transport in via permease (no H+), no gene assigned.
- Cadmium [cytosol] + H+ [periplasm] -> H+ [cytosol] + Cadmium [periplasm]. Cadmium (Cd+2) transport out via proton antiport (periplasm), encoded by WP_015929300.1 or WP_043751449.1.
- ATP [cytosol] + Co2+ [cytosol] + H2O [cytosol] -> ADP [cytosol] + H+ [cytosol] + Phosphate [cytosol] + Co2+ [periplasm]. Cobalt (Co+2) ABC transporter (periplasm), encoded by WP_015932567.1 or WP_015934306.1.
- Co2+ [periplasm] -> Co2+ [cytosol]. Cobalt transport in via permease (no H+), encoded by WP_015929463.1.
- Co2+ [cytosol] + H+ [periplasm] -> H+ [cytosol] + Co2+ [periplasm]. Cobalt (Co+2) transport out via proton antiport (periplasm), encoded by WP_015929300.1 or WP_043751449.1.
- ATP [cytosol] + H2O [cytosol] + Potassium [periplasm] -> ADP [cytosol] + H+ [cytosol] + Potassium [cytosol] + Phosphate [cytosol]. Potassium ABC transporter (periplasm) (EC 3.6.3.12), encoded by WP_015926951.1 and WP_015926953.1 and WP_015926954.1.
- Potassium [cytosol] + H+ [periplasm] -> H+ [cytosol] + Potassium [periplasm]. Potassium transport out via proton antiport (periplasm), encoded by WP_015927811.1 or WP_015931462.1 or WP_015931912.1 or WP_015933564.1 or WP_043748327.1.
- H+ [periplasm] + Potassium [periplasm] -> H+ [cytosol] + Potassium [cytosol]. Potassium transport in via proton symport (periplasm), encoded by WP_015931811.1.
- ATP [cytosol] + H2O [cytosol] + Nickel [cytosol] -> ADP [cytosol] + H+ [cytosol] + Phosphate [cytosol] + Nickel [periplasm]. Nickle (Ni+2) ABC transporter (periplasm) (EC 3.6.3.24), encoded by WP_015934306.1.
- Nickel [periplasm] -> Nickel [cytosol]. Nickel (+2) transport in via permease (no H+), encoded by WP_015929463.1.
- Nickel [cytosol] + H+ [periplasm] -> H+ [cytosol] + Nickel [periplasm]. Nickle (Ni+2) transport out via proton antiport (periplasm), encoded by WP_015929300.1 or WP_043751449.1.
- ATP [cytosol] + H2O [cytosol] + Nickel [periplasm] -> ADP [cytosol] + H+ [cytosol] + Nickel [cytosol] + Phosphate [cytosol]. Nickel transport via ABC system (uptake, periplasm) (EC 3.6.3.24), encoded by WP_012631268.1.
- ATP [cytosol] + H2O [cytosol] + Zinc [cytosol] -> ADP [cytosol] + H+ [cytosol] + Phosphate [cytosol] + Zinc [periplasm]. Zinc (Zn+2) ABC transporter, efflux (periplasm) (EC 3.6.3.5), encoded by WP_015934306.1.
- Zinc [periplasm] -> Zinc [cytosol]. Zinc transport in via permease (no H+), no gene assigned.
- Zinc [cytosol] + H+ [periplasm] -> H+ [cytosol] + Zinc [periplasm]. Zinc (Zn+2) transport out via proton antiport (periplasm), encoded by WP_015929300.1 or WP_043751449.1.

Subsystem: Inorganic Ion Transport and Metabolism